A KEGG organism pathway
Organism: Thermococcus litoralis (Prokaryotes > Archaea > Methanobacteriota > Thermococcus)
The steps and any description are KEGG's general ones. This genome's genes are matched to them by orthology.

[Reaction sequence 1 (genes listed for only part of it)]
Step 1: GTP => 2,5-Diamino-6-(5-phospho-D-ribosylamino)pyrimidin-4(3H)-one. GTP + 4 H2O <=> Formate + 2,5-Diamino-6-(5-phospho-D-ribosylamino)pyrimidin-4(3H)-one + 2 Orthophosphate (R00425, EC 3.5.4.25). Catalysed by 3,4-dihydroxy 2-butanone 4-phosphate synthase / GTP cyclohydrolase II: OCC_06586.
Step 2: 2,5-Diamino-6-(5-phospho-D-ribosylamino)pyrimidin-4(3H)-one => 5-Amino-6-(5'-phosphoribosylamino)uracil. 2,5-Diamino-6-(5-phospho-D-ribosylamino)pyrimidin-4(3H)-one + H2O <=> 5-Amino-6-(5'-phosphoribosylamino)uracil + Ammonia (R03459, EC 3.5.4.26). Catalysed by diaminohydroxyphosphoribosylaminopyrimidine deaminase / 5-amino-6-(5-phosphoribosylamino)uracil reductase: OCC_06596.
Step 3: 5-Amino-6-(5'-phosphoribosylamino)uracil => 5-Amino-6-(5'-phospho-D-ribitylamino)uracil. 5-Amino-6-(5'-phospho-D-ribitylamino)uracil + NADP+ <=> 5-Amino-6-(5'-phosphoribosylamino)uracil + NADPH + H+ (R03458, EC 1.1.1.193). Catalysed by diaminohydroxyphosphoribosylaminopyrimidine deaminase / 5-amino-6-(5-phosphoribosylamino)uracil reductase: OCC_06596.
Step 4: 5-Amino-6-(5'-phospho-D-ribitylamino)uracil => 5-Amino-6-(1-D-ribitylamino)uracil. Reaction R07280. No gene is listed for this step.
Step 5: New starting compound: D-Ribulose 5-phosphate => L-3,4-Dihydroxybutan-2-one 4-phosphate. D-Ribulose 5-phosphate <=> L-3,4-Dihydroxybutan-2-one 4-phosphate + Formate (R07281, EC 4.1.99.12). Catalysed by 3,4-dihydroxy 2-butanone 4-phosphate synthase / GTP cyclohydrolase II: OCC_06586.
Step 6: 5-Amino-6-(1-D-ribitylamino)uracil + L-3,4-Dihydroxybutan-2-one 4-phosphate => 6,7-Dimethyl-8-(D-ribityl)lumazine. 5-Amino-6-(1-D-ribitylamino)uracil + L-3,4-Dihydroxybutan-2-one 4-phosphate <=> 6,7-Dimethyl-8-(D-ribityl)lumazine + 2 H2O + Orthophosphate (R04457, EC 2.5.1.78). Catalysed by 6,7-dimethyl-8-ribityllumazine synthase: ribH (OCC_06581).
Step 7: 6,7-Dimethyl-8-(D-ribityl)lumazine => Riboflavin. 2 6,7-Dimethyl-8-(D-ribityl)lumazine <=> Riboflavin + 5-Amino-6-(1-D-ribitylamino)uracil (R00066, EC 2.5.1.9). Catalysed by riboflavin synthase: OCC_06591.
Step 8: Riboflavin => FMN. Reaction R00549. No gene is listed for this step.
Step 9: FMN => FAD. ATP + FMN <=> Diphosphate + FAD (R00161, EC 2.7.7.2). Catalysed by FAD synthetase: OCC_08859.

[Further reactions]
- Riboflavin => FMN. CTP + Riboflavin <=> CDP + FMN (R08574, EC 2.7.1.161). Catalysed by riboflavin kinase, archaea type: OCC_08510.
- Dimethylallyl phosphate + Reduced FMN => Prenylated FMNH2. Dimethylallyl phosphate + Reduced FMN <=> Prenylated FMNH2 + Orthophosphate (R11225, EC 2.5.1.129). Catalysed by flavin prenyltransferase: OCC_07821.
- Prenol => Dimethylallyl phosphate. Prenol + ATP <=> Dimethylallyl phosphate + ADP (R12897, EC 2.7.1.-). Catalysed by hydroxyethylthiazole kinase: OCC_04979.

This pathway is Riboflavin metabolism - Thermococcus litoralis.
KEGG pathway tlt00740
Class: Metabolism > Metabolism of cofactors and vitamins
